A KEGG organism pathway
Organism: Scophthalmus maximus (turbot) (Eukaryotes > Animals > Fishes > other Teleostei)
Derived from the reference map by orthology, which does not show that the pathway is active here.

Reaction sequence 1 (genes listed for only part of it)
1. L-Histidine => Urocanate. L-Histidine <=> Urocanate + Ammonia (R01168, EC 4.3.1.3). Catalysed by histidine ammonia-lyase: hal (118315642).
2. Urocanate => 4-Imidazolone-5-propanoate. 4-Imidazolone-5-propanoate <=> Urocanate + H2O (R02914, EC 4.2.1.49). Catalysed by urocanate hydratase: uroc1 (118309110).
3. 4-Imidazolone-5-propanoate => N-Formimino-L-glutamate. 4-Imidazolone-5-propanoate + H2O <=> N-Formimino-L-glutamate (R02288, EC 3.5.2.7). Catalysed by imidazolonepropionase: amdhd1 (118286872).
4. N-Formimino-L-glutamate => N-Formyl-L-glutamate. Reaction R02286. No gene is listed for this step.
5. N-Formyl-L-glutamate => L-Glutamate. Reaction R00525. No gene is listed for this step.
Alternative to steps 4-5: N-Formimino-L-glutamate <=> L-Glutamate. 5-Formiminotetrahydrofolate + L-Glutamate <=> Tetrahydrofolate + N-Formimino-L-glutamate (R02287, EC 2.1.2.5). Catalysed by glutamate formiminotransferase / formiminotetrahydrofolate cyclodeaminase: ftcd (118314344).

Further reactions
Imidazole-4-acetaldehyde => Imidazole-4-acetate. Imidazole-4-acetaldehyde + NAD+ + H2O <=> Imidazole-4-acetate + NADH + H+ (R04065, EC 1.2.1.3). Catalysed by aldehyde dehydrogenase (NAD+): aldh16a1 (118288181), 118299592, aldh3a2b (118300492), 118302465; aldehyde dehydrogenase family 9 member A1: aldh9a1b (118310541), aldh9a1a.1 (118317948); aldehyde dehydrogenase family 7 member A1: aldh7a1 (118317979).
N-Formyl-L-aspartate => L-Aspartate. N-Formyl-L-aspartate + H2O <=> Formate + L-Aspartate (R00526, EC 3.5.1.15). Catalysed by aspartoacylase: aspa (118300205).
Carnosine => L-Histidine. Carnosine + H2O <=> beta-Alanine + L-Histidine (R01166, EC 3.4.13.18). Catalysed by cytosolic nonspecific dipeptidase: cndp2 (118292079).
L-Histidine => Histamine. L-Histidine <=> Histamine + CO2 (R01167, EC 4.1.1.22). Catalysed by histidine decarboxylase: hdc (118302353).
Histamine => Imidazole-4-acetaldehyde. Histamine + Oxygen + H2O <=> Imidazole-4-acetaldehyde + Ammonia + Hydrogen peroxide (R02150, EC 1.4.3.22). Catalysed by diamine oxidase: aoc1 (118291412).
Histamine => N-Methylhistamine. S-Adenosyl-L-methionine + Histamine <=> S-Adenosyl-L-homocysteine + N-Methylhistamine (R02155, EC 2.1.1.8). Catalysed by histamine N-methyltransferase: 118282524.
N-Methylhistamine => Methylimidazole acetaldehyde. N-Methylhistamine + H2O + Oxygen <=> Methylimidazole acetaldehyde + Ammonia + Hydrogen peroxide (R04674, EC 1.4.3.22, 1.4.3.4). Catalysed by monoamine oxidase: maoa (118282832), si:ch211-127i16.2 (118285413); diamine oxidase: aoc1.
Methylimidazole acetaldehyde => Methylimidazoleacetic acid. Methylimidazole acetaldehyde + NAD+ + H2O <=> Methylimidazoleacetic acid + NADH + H+ (R04996, EC 1.2.1.5). Catalysed by aldehyde dehydrogenase (NAD(P)+): aldh3b1 (118288782), aldh3b4 (118313601).
Carnosine => beta-Alanyl-N(pi)-methyl-L-histidine. S-Adenosyl-L-methionine + Carnosine <=> S-Adenosyl-L-homocysteine + beta-Alanyl-N(pi)-methyl-L-histidine (R02144, EC 2.1.1.22). Catalysed by carnosine N-methyltransferase: carnmt1 (118313614).

This pathway is Histidine metabolism - Scophthalmus maximus (turbot).
KEGG pathway smau00340
Class: Metabolism > Amino acid metabolism

Modules complete in this genome
Histidine degradation, histidine => N-formiminoglutamate => glutamate (M00045)
